Organism: Pterocles burchelli. Proteins placed by automatic annotation (unreviewed entries).

Sub-pathway: N-acetyl-alpha-D-glucosamine 1-phosphate from alpha-D-glucosamine 6-phosphate (route I)
Step 1 of 2: glucosamine-phosphate N-acetyltransferase (EC 2.3.1.4). Genes: Gnpnat1 (PTEBUR_R04043, A0A7K5Z1G7)
  D-glucosamine 6-phosphate + acetyl-CoA = N-acetyl-D-glucosamine 6-phosphate + CoA + H(+) [RHEA:10292]

Sub-pathway: alpha-D-glucosamine 6-phosphate from D-fructose 6-phosphate
Step 1 of 1: glutamine--fructose-6-phosphate transaminase (isomerizing) (EC 2.6.1.16). Genes: Gfpt2 (PTEBUR_R00082, A0A7K5YB71), Gfpt1 (PTEBUR_R09608, A0A7K5YZL5)
  D-fructose 6-phosphate + L-glutamine = D-glucosamine 6-phosphate + L-glutamate [RHEA:13237]

Pathway: UDP-N-acetyl-alpha-D-glucosamine biosynthesis (nucleotide-sugar biosynthesis) in Pterocles burchelli.
